# Pantothenate and CoA biosynthesis - Tetrapisispora phaffii
KEGG pathway tpf00770
Organism: Tetrapisispora phaffii (Eukaryotes > Fungi > Ascomycetes > Saccharomycetes)
Derived from the reference map by orthology, which does not show that the pathway is active here.
Class: Metabolism > Metabolism of cofactors and vitamins

Coenzyme A biosynthesis, pantothenate => CoA (module M00120, complete in this genome)
1) Pantothenate => D-4'-Phosphopantothenate. ATP + Pantothenate <=> ADP + D-4'-Phosphopantothenate (R03018, EC 2.7.1.33). Catalysed by type II pantothenate kinase: TPHA0E03890 (TPHA_0E03890).
2) D-4'-Phosphopantothenate => (R)-4'-Phosphopantothenoyl-L-cysteine. ATP + D-4'-Phosphopantothenate + L-Cysteine <=> AMP + Diphosphate + (R)-4'-Phosphopantothenoyl-L-cysteine (R04230, EC 6.3.2.51). Catalysed by phosphopantothenate---cysteine ligase (ATP): TPHA0G00840 (TPHA_0G00840).
3) (R)-4'-Phosphopantothenoyl-L-cysteine => Pantetheine 4'-phosphate. (R)-4'-Phosphopantothenoyl-L-cysteine <=> Pantetheine 4'-phosphate + CO2 (R03269, EC 4.1.1.36). Catalysed by phosphopantothenoylcysteine decarboxylase: TPHA0N01720 (TPHA_0N01720).
4) Pantetheine 4'-phosphate <=> Dephospho-CoA. ATP + Pantetheine 4'-phosphate <=> Diphosphate + Dephospho-CoA (R03035, EC 2.7.7.3). Catalysed by pantetheine-phosphate adenylyltransferase: TPHA0A05560 (TPHA_0A05560).
5) Dephospho-CoA => CoA. ATP + Dephospho-CoA <=> ADP + CoA (R00130, EC 2.7.1.24). Catalysed by dephospho-CoA kinase: TPHA0L00970 (TPHA_0L00970).

Pantothenate biosynthesis, valine/L-aspartate => pantothenate (module M00119, partly present)
1) L-Valine <=> 3-Methyl-2-oxobutanoic acid. L-Valine + 2-Oxoglutarate <=> 3-Methyl-2-oxobutanoic acid + L-Glutamate (R01214, EC 2.6.1.42). Catalysed by branched-chain amino acid aminotransferase: TPHA0B00210 (TPHA_0B00210), TPHA0C00130 (TPHA_0C00130).
2) 3-Methyl-2-oxobutanoic acid => 2-Dehydropantoate. 5,10-Methylenetetrahydrofolate + 3-Methyl-2-oxobutanoic acid + H2O <=> Tetrahydrofolate + 2-Dehydropantoate (R01226, EC 2.1.2.11). Catalysed by 3-methyl-2-oxobutanoate hydroxymethyltransferase: TPHA0A01230 (TPHA_0A01230).
3) 2-Dehydropantoate <=> (R)-Pantoate. (R)-Pantoate + NADP+ <=> 2-Dehydropantoate + NADPH + H+ (R02472, EC 1.1.1.169). Catalysed by 2-dehydropantoate 2-reductase: TPHA0G01030 (TPHA_0G01030).
4) New starting compound: L-Aspartate => beta-Alanine. Reaction R00489. No gene is listed for this step.
5) (R)-Pantoate + beta-Alanine => Pantothenate. ATP + (R)-Pantoate + beta-Alanine <=> AMP + Diphosphate + Pantothenate (R02473, EC 6.3.2.1). Catalysed by pantoate--beta-alanine ligase: TPHA0E00260 (TPHA_0E00260).

Further reactions
* 3-Aminopropanal => beta-Alanine. 3-Aminopropanal + NAD+ + H2O <=> beta-Alanine + NADH + H+ (R00904, EC 1.2.1.3). Catalysed by aldehyde dehydrogenase (NAD+): TPHA0G02420 (TPHA_0G02420), TPHA0G02875 (TPHA_0G02875), TPHA0N00180 (TPHA_0N00180).
* CoA + Apo-[acyl-carrier protein] => Acyl-carrier protein + Adenosine 3',5'-bisphosphate. CoA + Apo-[acyl-carrier protein] <=> Adenosine 3',5'-bisphosphate + Acyl-carrier protein (R01625, EC 2.7.8.7, 2.7.8.-). Catalysed by holo-[acyl-carrier protein] synthase: TPHA0G01660 (TPHA_0G01660); 4'-phosphopantetheinyl transferase: TPHA0C03550 (TPHA_0C03550).
* Pyruvate => (S)-2-Acetolactate. (S)-2-Acetolactate + CO2 <=> 2 Pyruvate (R00226, EC 2.2.1.6). Catalysed by acetolactate synthase I/II/III large subunit: TPHA0G02440 (TPHA_0G02440), TPHA0G02885 (TPHA_0G02885); acetolactate synthase I/III small subunit: TPHA0O00740 (TPHA_0O00740).
* (S)-2-Acetolactate => (R)-2,3-Dihydroxy-3-methylbutanoate. (R)-2,3-Dihydroxy-3-methylbutanoate + NADP+ <=> (S)-2-Acetolactate + NADPH + H+ (R04439, EC 1.1.1.86). Catalysed by ketol-acid reductoisomerase: TPHA0J00680 (TPHA_0J00680).
* (R)-2,3-Dihydroxy-3-methylbutanoate => 3-Methyl-2-oxobutanoic acid. (R)-2,3-Dihydroxy-3-methylbutanoate <=> 3-Methyl-2-oxobutanoic acid + H2O (R04441, EC 4.2.1.9). Catalysed by dihydroxy-acid dehydratase: TPHA0A04820 (TPHA_0A04820).
* Pantetheine => Pantetheine 4'-phosphate. ATP + Pantetheine <=> ADP + Pantetheine 4'-phosphate (R02971, EC 2.7.1.33). Catalysed by type II pantothenate kinase: TPHA0E03890.
* N-((R)-Pantothenoyl)-L-cysteine => (R)-4'-Phosphopantothenoyl-L-cysteine. ATP + N-((R)-Pantothenoyl)-L-cysteine <=> ADP + (R)-4'-Phosphopantothenoyl-L-cysteine (R04391, EC 2.7.1.33). Catalysed by type II pantothenate kinase: TPHA0E03890.

Modules complete in this genome
* Valine/isoleucine biosynthesis, pyruvate => valine / 2-oxobutanoate => isoleucine (M00019)
* Coenzyme A biosynthesis, pantothenate => CoA (M00120)
